7,8-dihydroneopterin triphosphate biosynthesis in Parambassis ranga

Class: Cofactor biosynthesis. Proteins placed by automatic annotation (unreviewed entries).

Sub-pathway: 7,8-dihydroneopterin triphosphate from GTP
Step 1 of 1: GTP cyclohydrolase I (EC 3.5.4.16). Genes: gch1 (A0A6P7I043), gch2 (A0A6P7KGB5)
  GTP + H2O = 7,8-dihydroneopterin 3'-triphosphate + formate + H(+) [RHEA:17473]
